Organism: Arabidopsis thaliana
Source: MapMan bin assignment (PLAZA 5.0)

Genes assigned to this bin (3):
- AT1G78720 (SecY protein transport family protein)
- AT2G34250 (SecY protein transport family protein)
- AT1G29310 (SecY protein transport family protein)

MapMan bin: Protein translocation > endoplasmic reticulum > co-translational insertion system > Sec61 subcomplex > subunit alpha
Identifier: 23.3.1.3.1
Parent bin: Protein translocation > endoplasmic reticulum > co-translational insertion system > Sec61 subcomplex
